Protein ubiquitination in Trametes cinnabarina

Class: Protein modification. Proteins placed by automatic annotation (unreviewed entries).

Other members. Genes: BN946_scf185042.g33 (A0A060S4K3), BN946_scf184851.g9 (A0A060S5X8), BN946_scf184354.g4 (A0A060S687), BN946_scf184829.g74 (A0A060S9D6), BN946_scf184908.g59 (A0A060SA15), BN946_scf184909.g21 (A0A060SA99), BN946_scf184774.g2 (A0A060SD10), BN946_scf185004.g16 (A0A060SL30), BN946_scf184966.g25 (A0A060SLI2), BN946_scf184672.g8 (A0A060SNC6), BN946_scf184895.g9 (A0A060SSP1), BN946_scf184969.g61 (A0A060STI8), BN946_scf184677.g8 (A0A060SW13), BN946_scf184857.g40 (A0A060SY21)
